Pyridoxal 5'-phosphate biosynthesis in Mycolicibacterium chubuense NBB4

Class: Cofactor biosynthesis. Proteins placed by automatic annotation (unreviewed entries).

Member: pyridoxal 5'-phosphate synthase (glutamine hydrolyzing) (EC 4.3.3.6). Genes: pdxS (Mycch_2291, I4BIF9)
  aldehydo-D-ribose 5-phosphate + D-glyceraldehyde 3-phosphate + L-glutamine = pyridoxal 5'-phosphate + L-glutamate + phosphate + 3 H2O + H(+) [RHEA:31507]
Member: pyridoxal 5'-phosphate synthase (glutamine hydrolyzing) (EC 4.3.3.6); glutaminase (EC 3.5.1.2). Genes: pdxT (Mycch_2293, I4BIG1)
  aldehydo-D-ribose 5-phosphate + D-glyceraldehyde 3-phosphate + L-glutamine = pyridoxal 5'-phosphate + L-glutamate + phosphate + 3 H2O + H(+) [RHEA:31507]
  L-glutamine + H2O = L-glutamate + NH4(+) [RHEA:15889]
